Vesicle trafficking > exocytic trafficking > secretory vesicle trafficking > membrane trafficking factor (GFS9)
Carica papaya, MapMan bin assignment (PLAZA 5.0)

Identifier: 22.5.3.1
Parent bin: Vesicle trafficking > exocytic trafficking > secretory vesicle trafficking

Genes assigned to this bin (2):
- Cpa.g.sc104.54
- Cpa.g.sc115.66
